Ribosome 50S subunit in Candidatus Nucleicultrix amoebiphila FS5

Genome GCF_002117145.1 (Alphaproteobacteria); 33 of 33 orthologous groups present.

- RplA, Ribosomal protein L1 (COG0081): GQ61_RS08245 (WP_085784870.1, 229 aa)
- RplB, Ribosomal protein L2 (COG0090): GQ61_RS08310 (WP_085784882.1, 272 aa)
- RplC, Ribosomal protein L3 (COG0087): GQ61_RS08295 (WP_085784879.1, 268 aa)
- RplD, Ribosomal protein L4 (COG0088): GQ61_RS08300 (WP_085784880.1, 206 aa)
- RplE, Ribosomal protein L5 (COG0094): GQ61_RS08355 (WP_085784890.1, 179 aa)
- RplF, Ribosomal protein L6P/L9E (COG0097): GQ61_RS08370 (WP_085784893.1, 177 aa)
- RplI, Ribosomal protein L9 (COG0359): GQ61_RS07055 (WP_085784652.1, 165 aa)
- RplJ, Ribosomal protein L10 (COG0244): GQ61_RS08250 (WP_085784871.1, 169 aa)
- RplK, Ribosomal protein L11 (COG0080): GQ61_RS08240 (WP_085784869.1, 142 aa)
- RplL, Ribosomal protein L7/L12 (COG0222): GQ61_RS08255 (WP_085784872.1, 124 aa)
- RplM, Ribosomal protein L13 (COG0102): GQ61_RS08915 (WP_085784997.1, 155 aa)
- RplN, Ribosomal protein L14 (COG0093): GQ61_RS08345 (WP_085784889.1, 122 aa)
- RplO, Ribosomal protein L15 (COG0200): GQ61_RS08390 (WP_085784897.1, 156 aa)
- RplP, Ribosomal protein L16/L10AE (COG0197): GQ61_RS08330 (WP_085784886.1, 139 aa)
- RplQ, Ribosomal protein L17 (COG0203): GQ61_RS08425 (WP_085784904.1, 147 aa)
- RplR, Ribosomal protein L18 (COG0256): GQ61_RS08375 (WP_085784894.1, 121 aa)
- RplS, Ribosomal protein L19 (COG0335): GQ61_RS02700 (WP_085783822.1, 164 aa)
- RplT, Ribosomal protein L20 (COG0292): GQ61_RS07820 (WP_085784794.1, 119 aa)
- RplU, Ribosomal protein L21 (COG0261): GQ61_RS01740 (WP_085783646.1, 212 aa)
- RplV, Ribosomal protein L22 (COG0091): GQ61_RS08320 (WP_085784884.1, 126 aa)
- RplW, Ribosomal protein L23 (COG0089): GQ61_RS08305 (WP_085784881.1, 113 aa)
- RplX, Ribosomal protein L24 (COG0198): GQ61_RS08350 (WP_085785092.1, 106 aa)
- RplY, Ribosomal protein L25 (general stress protein Ctc) (COG1825): GQ61_RS03725 (WP_085784031.1, 216 aa)
- RpmA, Ribosomal protein L27 (COG0211): GQ61_RS01745 (WP_085783647.1, 85 aa)
- RpmB, Ribosomal protein L28 (COG0227): GQ61_RS01670 (WP_085783632.1, 96 aa)
- RpmC, Ribosomal protein L29 (COG0255): GQ61_RS08335 (WP_085784887.1, 67 aa)
- RpmD, Ribosomal protein L30/L7E (COG1841): GQ61_RS08385 (WP_085784896.1, 65 aa)
- RpmE, Ribosomal protein L31 (COG0254): GQ61_RS06055 (WP_085784464.1, 74 aa)
- RpmF, Ribosomal protein L32 (COG0333): GQ61_RS03660 (WP_085784018.1, 61 aa)
- RpmG, Ribosomal protein L33 (COG0267): GQ61_RS08165 (WP_085784857.1, 55 aa)
- RpmH, Ribosomal protein L34 (COG0230): GQ61_RS07635 (WP_085784760.1, 44 aa)
- RpmI, Ribosomal protein L35 (COG0291): GQ61_RS07815 (WP_085784793.1, 65 aa)
- RpmJ, Ribosomal protein L36 (COG0257): GQ61_RS08820 (WP_085784979.1, 41 aa)
